Fatty acid biosynthesis in Acetoanaerobium sticklandii DSM 519

Class: Lipid metabolism. Proteins placed by automatic annotation (unreviewed entries).

Member: beta-ketoacyl-[acyl-carrier-protein] synthase III (EC 2.3.1.180); branched-chain beta-ketoacyl-[acyl-carrier-protein] synthase (EC 2.3.1.300). Genes: fabH (CLOST_0894, E3PX54)
  malonyl-[ACP] + acetyl-CoA + H(+) = 3-oxobutanoyl-[ACP] + CO2 + CoA [RHEA:12080]
  2-methylpropanoyl-CoA + malonyl-[ACP] + H(+) = 4-methyl-3-oxopentanoyl-[ACP] + CO2 + CoA [RHEA:42268]
  3-methylbutanoyl-CoA + malonyl-[ACP] + H(+) = 5-methyl-3-oxohexanoyl-[ACP] + CO2 + CoA [RHEA:42272]
  (2S)-2-methylbutanoyl-CoA + malonyl-[ACP] + H(+) = (4S)-4-methyl-3-oxohexanoyl-[ACP] + CO2 + CoA [RHEA:42276]
Member: 3-oxoacyl-[acyl-carrier-protein] reductase (EC 1.1.1.100). Genes: fabG (CLOST_0898, E3PX58)
  a (3R)-hydroxyacyl-[ACP] + NADP(+) = a 3-oxoacyl-[ACP] + NADPH + H(+) [RHEA:17397]
Member: beta-ketoacyl-[acyl-carrier-protein] synthase I (EC 2.3.1.41); beta-ketoacyl-[acyl-carrier-protein] synthase II (EC 2.3.1.179). Genes: fabF (CLOST_0899, E3PX59)
  a fatty acyl-[ACP] + malonyl-[ACP] + H(+) = a 3-oxoacyl-[ACP] + holo-[ACP] + CO2 [RHEA:22836]
  (9Z)-hexadecenoyl-[ACP] + malonyl-[ACP] + H(+) = 3-oxo-(11Z)-octadecenoyl-[ACP] + holo-[ACP] + CO2 [RHEA:55040]
Other members. Genes: acpP (CLOST_1936, E3PT52), accB (CLOST_0889, E3PX49), acpP (CLOST_0895, E3PX55)
